EMBL GEMs Prevotella marshii DSM 16973 JCM 13450: Pentose phosphate pathway
Organism: Prevotella marshii DSM 16973 JCM 13450
7 reactions and 8 genes.
The model file names no subsystems; reactions are grouped by the subsystem or pathway that their identifiers have in BiGG, VMH, KEGG or MetaCyc, so a group may be only a fragment of its pathway.

- D-Glucose 6-phosphate <-> Beta D glucose 6 phosphate in the cytosol. Glucose 6 phosphate isomerase (EC 5.3.1.9), encoded by WP_006949134.1.
- Alpha-D-Ribose 5-phosphate <-> D-Ribulose 5-phosphate in the cytosol. Ribose-5-phosphate isomerase (EC 5.3.1.6), encoded by WP_006947903.1.
- D-Ribulose 5-phosphate <-> D-Xylulose 5-phosphate in the cytosol. Ribulose 5-phosphate 3-epimerase (EC 5.1.3.1), encoded by WP_006949535.1 or WP_006950215.1.
- Alpha-D-Ribose 5-phosphate + D-Xylulose 5-phosphate <-> Glyceraldehyde 3-phosphate + Sedoheptulose 7-phosphate in the cytosol. Transketolase (EC 2.2.1.1), encoded by WP_006947897.1 or (WP_006949546.1 and WP_006949548.1).
- D-Erythrose 4-phosphate + D-Xylulose 5-phosphate <-> D-Fructose 6-phosphate + Glyceraldehyde 3-phosphate in the cytosol. Transketolase (EC 2.2.1.1), encoded by WP_006947897.1 or (WP_006949546.1 and WP_006949548.1).
- ATP + Sedoheptulose 7-phosphate -> ADP + H+ + Sedoheptulose 1,7-bisphosphate in the cytosol. Phosphofructokinase (s7p) (EC 2.7.1.11), encoded by WP_006948978.1.
- Sedoheptulose 1,7-bisphosphate <-> Dihydroxyacetone phosphate + D-Erythrose 4-phosphate in the cytosol. Sedoheptulose 1,7-bisphosphate D-glyceraldehyde-3-phosphate-lyase (EC 4.1.2.13), no gene assigned.